Protein degradation in Oreochromis niloticus
Subsystem of 8128 (GEMsforTrophicLevels), a genome-scale metabolic model of Oreochromis niloticus. It holds 35 reactions and 29 genes.

1. HMR_5259
   albumin [lysosome] + 608 ATP [lysosome] + 1216 H2O [lysosome] -> 608 ADP [lysosome] + 63 alanine [lysosome] + 27 arginine [lysosome] + 17 asparagine [lysosome] + 36 aspartate [lysosome] + 35 cysteine [lysosome] + 62 glutamate [lysosome] + 20 glutamine [lysosome] + 13 glycine [lysosome] + 619 H+ [cytosol] + 16 histidine [lysosome] + 9 isoleucine [lysosome] + 64 leucine [lysosome] + 60 lysine [lysosome] + 7 methionine [lysosome] + 35 phenylalanine [lysosome] + 608 Pi [lysosome] + 24 proline [lysosome] + 28 serine [lysosome] + 29 threonine [lysosome] + 2 tryptophan [lysosome] + 19 tyrosine [lysosome] + 43 valine [lysosome]
   Genes: ctso or LOC100702144 or LOC100690368 or LOC100690911 or LOC100704815 or LOC100704278 or ENSONIG00000003475 or ENSONIG00000004274 or ENSONIG00000005043 or LOC100705720 or ctsc or ctsh or ctsd or ctsf or ctsba or ctsz or ctsa or lgmn or tpp1 or ctsk or LOC100705461 or ENSONIG00000033903 or ENSONIG00000038270 or LOC109194845 or LOC100705280 or LOC109194844 or LOC100705351

2. HMR_5260
   antichymotrypsin + 422 ATP + 844 H2O -> 422 ADP + 34 alanine + 16 arginine + 19 asparagine + 25 aspartate + 3 cysteine + 29 glutamate + 17 glutamine + 16 glycine + 434 H+ + 9 histidine + 20 isoleucine + 59 leucine + 26 lysine + 14 methionine + 25 phenylalanine + 422 Pi + 16 proline + 30 serine + 29 threonine + 3 tryptophan + 9 tyrosine + 24 valine  (cytosol)

3. HMR_5261
   antichymotrypsin + 422 ATP + 844 H2O -> 422 ADP + 34 alanine + 16 arginine + 19 asparagine + 25 aspartate + 3 cysteine + 29 glutamate + 17 glutamine + 16 glycine + 434 H+ + 9 histidine + 20 isoleucine + 59 leucine + 26 lysine + 14 methionine + 25 phenylalanine + 422 Pi + 16 proline + 30 serine + 29 threonine + 3 tryptophan + 9 tyrosine + 24 valine  (lysosome)
   Genes: ctso or LOC100702144 or LOC100690368 or LOC100690911 or LOC100704815 or LOC100704278 or ENSONIG00000003475 or ENSONIG00000004274 or ENSONIG00000005043 or LOC100705720 or ctsc or ctsh or ctsd or ctsf or ctsba or ctsz or ctsa or lgmn or tpp1 or ctsk or LOC100705461 or ENSONIG00000033903 or ENSONIG00000038270 or LOC109194845 or LOC100705280 or LOC109194844 or LOC100705351

4. HMR_5262
   antitrypsin + 417 ATP + 834 H2O -> 417 ADP + 26 alanine + 7 arginine + 19 asparagine + 24 aspartate + 3 cysteine + 32 glutamate + 18 glutamine + 24 glycine + 432 H+ + 13 histidine + 20 isoleucine + 51 leucine + 34 lysine + 10 methionine + 27 phenylalanine + 417 Pi + 19 proline + 25 serine + 30 threonine + 3 tryptophan + 6 tyrosine + 27 valine  (cytosol)

5. HMR_5263
   antitrypsin + 417 ATP + 834 H2O -> 417 ADP + 26 alanine + 7 arginine + 19 asparagine + 24 aspartate + 3 cysteine + 32 glutamate + 18 glutamine + 24 glycine + 432 H+ + 13 histidine + 20 isoleucine + 51 leucine + 34 lysine + 10 methionine + 27 phenylalanine + 417 Pi + 19 proline + 25 serine + 30 threonine + 3 tryptophan + 6 tyrosine + 27 valine  (lysosome)
   Genes: ctso or LOC100702144 or LOC100690368 or LOC100690911 or LOC100704815 or LOC100704278 or ENSONIG00000003475 or ENSONIG00000004274 or ENSONIG00000005043 or LOC100705720 or ctsc or ctsh or ctsd or ctsf or ctsba or ctsz or ctsa or lgmn or tpp1 or ctsk or LOC100705461 or ENSONIG00000033903 or ENSONIG00000038270 or LOC109194845 or LOC100705280 or LOC109194844 or LOC100705351

6. HMR_5264
   apoB100 + 4560 ATP + 9120 H2O -> 4560 ADP + 275 alanine + 150 arginine + 247 asparagine + 233 aspartate + 25 cysteine + 298 glutamate + 230 glutamine + 207 glycine + 4584 H+ + 115 histidine + 285 isoleucine + 533 leucine + 357 lysine + 79 methionine + 224 phenylalanine + 4560 Pi + 171 proline + 392 serine + 300 threonine + 37 tryptophan + 151 tyrosine + 252 valine  (cytosol)

7. HMR_5265
   apoB100 + 4560 ATP + 9120 H2O -> 4560 ADP + 275 alanine + 150 arginine + 247 asparagine + 233 aspartate + 25 cysteine + 298 glutamate + 230 glutamine + 207 glycine + 4584 H+ + 115 histidine + 285 isoleucine + 533 leucine + 357 lysine + 79 methionine + 224 phenylalanine + 4560 Pi + 171 proline + 392 serine + 300 threonine + 37 tryptophan + 151 tyrosine + 252 valine  (lysosome)
   Genes: ctso or LOC100702144 or LOC100690368 or LOC100690911 or LOC100704815 or LOC100704278 or ENSONIG00000003475 or ENSONIG00000004274 or ENSONIG00000005043 or LOC100705720 or ctsc or ctsh or ctsd or ctsf or ctsba or ctsz or ctsa or lgmn or tpp1 or ctsk or LOC100705461 or ENSONIG00000033903 or ENSONIG00000038270 or LOC109194845 or LOC100705280 or LOC109194844 or LOC100705351

8. HMR_5266
   apo-[ACP] + 123 ATP + 246 H2O -> 123 ADP + 11 alanine + 9 arginine + asparagine + 8 aspartate + 2 cysteine + 5 glutamate + 7 glutamine + 6 glycine + 123 H+ + histidine + 4 isoleucine + 20 leucine + 4 lysine + 5 methionine + 3 phenylalanine + 123 Pi + 9 proline + 8 serine + 6 threonine + 4 tyrosine + 11 valine  (cytosol)

9. HMR_5267
   86 ATP + 172 H2O + mitoApo-[ACP] -> 86 ADP + 3 alanine + arginine + asparagine + 13 aspartate + cysteine + 9 glutamate + 3 glutamine + 3 glycine + 100 H+ + histidine + 8 isoleucine + 10 leucine + 7 lysine + 5 methionine + 3 phenylalanine + 86 Pi + 5 proline + 3 serine + threonine + 4 tyrosine + 6 valine  (mitochondria)

10. HMR_5268
   apoC1 + 82 ATP + 164 H2O -> 82 ADP + 5 alanine + 4 arginine + asparagine + 4 aspartate + 8 glutamate + 3 glutamine + 3 glycine + 81 H+ + 4 isoleucine + 12 leucine + 9 lysine + 2 methionine + 4 phenylalanine + 82 Pi + 4 proline + 9 serine + 3 threonine + tryptophan + 7 valine  (cytosol)

11. HMR_5269
   apoC2 + 100 ATP + 200 H2O -> 100 ADP + 7 alanine + 2 arginine + asparagine + 4 aspartate + 8 glutamate + 8 glutamine + 5 glycine + 104 H+ + isoleucine + 15 leucine + 6 lysine + 3 methionine + 4 phenylalanine + 100 Pi + 5 proline + 9 serine + 10 threonine + tryptophan + 5 tyrosine + 7 valine  (cytosol)

12. HMR_5270
   apoC3 + 98 ATP + 196 H2O -> 98 ADP + 15 alanine + 4 arginine + 7 aspartate + 5 glutamate + 6 glutamine + 3 glycine + 100 H+ + histidine + 11 leucine + 6 lysine + 3 methionine + 4 phenylalanine + 98 Pi + 3 proline + 12 serine + 5 threonine + 3 tryptophan + 2 tyrosine + 9 valine  (cytosol)

13. HMR_5271
   2673 ATP + fibrinogen + 5346 H2O -> 2673 ADP + 134 alanine + 134 arginine + 138 asparagine + 176 aspartate + 48 cysteine + 186 glutamate + 110 glutamine + 262 glycine + 2747 H+ + 62 histidine + 104 isoleucine + 166 leucine + 154 lysine + 48 methionine + 98 phenylalanine + 2673 Pi + 114 proline + 278 serine + 182 threonine + 60 tryptophan + 98 tyrosine + 122 valine  (cytosol)

14. HMR_5272
   2673 ATP + fibrinogen + 5346 H2O -> 2673 ADP + 134 alanine + 134 arginine + 138 asparagine + 176 aspartate + 48 cysteine + 186 glutamate + 110 glutamine + 262 glycine + 2747 H+ + 62 histidine + 104 isoleucine + 166 leucine + 154 lysine + 48 methionine + 98 phenylalanine + 2673 Pi + 114 proline + 278 serine + 182 threonine + 60 tryptophan + 98 tyrosine + 122 valine  (lysosome)
   Genes: ctso or LOC100702144 or LOC100690368 or LOC100690911 or LOC100704815 or LOC100704278 or ENSONIG00000003475 or ENSONIG00000004274 or ENSONIG00000005043 or LOC100705720 or ctsc or ctsh or ctsd or ctsf or ctsba or ctsz or ctsa or lgmn or tpp1 or ctsk or LOC100705461 or ENSONIG00000033903 or ENSONIG00000038270 or LOC109194845 or LOC100705280 or LOC109194844 or LOC100705351

15. HMR_5273
   405 ATP + 810 H2O + haptoglobin -> 405 ADP + 30 alanine + 9 arginine + 21 asparagine + 25 aspartate + 12 cysteine + 25 glutamate + 17 glutamine + 31 glycine + 411 H+ + 13 histidine + 18 isoleucine + 31 leucine + 35 lysine + 5 methionine + 8 phenylalanine + 405 Pi + 21 proline + 18 serine + 22 threonine + 8 tryptophan + 21 tyrosine + 36 valine  (cytosol)

16. HMR_5274
   405 ATP + 810 H2O + haptoglobin -> 405 ADP + 30 alanine + 9 arginine + 21 asparagine + 25 aspartate + 12 cysteine + 25 glutamate + 17 glutamine + 31 glycine + 411 H+ + 13 histidine + 18 isoleucine + 31 leucine + 35 lysine + 5 methionine + 8 phenylalanine + 405 Pi + 21 proline + 18 serine + 22 threonine + 8 tryptophan + 21 tyrosine + 36 valine  (lysosome)
   Genes: ctso or LOC100702144 or LOC100690368 or LOC100690911 or LOC100704815 or LOC100704278 or ENSONIG00000003475 or ENSONIG00000004274 or ENSONIG00000005043 or LOC100705720 or ctsc or ctsh or ctsd or ctsf or ctsba or ctsz or ctsa or lgmn or tpp1 or ctsk or LOC100705461 or ENSONIG00000033903 or ENSONIG00000038270 or LOC109194845 or LOC100705280 or LOC109194844 or LOC100705351

17. HMR_5275
   809 ATP + 1618 H2O + plasminogen -> 809 ADP + 37 alanine + 42 arginine + 40 asparagine + 36 aspartate + 48 cysteine + 56 glutamate + 31 glutamine + 62 glycine + 810 H+ + 24 histidine + 22 isoleucine + 48 leucine + 49 lysine + 11 methionine + 21 phenylalanine + 809 Pi + 69 proline + 56 serine + 61 threonine + 19 tryptophan + 30 tyrosine + 48 valine  (cytosol)

18. HMR_5276
   809 ATP + 1618 H2O + plasminogen -> 809 ADP + 37 alanine + 42 arginine + 40 asparagine + 36 aspartate + 48 cysteine + 56 glutamate + 31 glutamine + 62 glycine + 810 H+ + 24 histidine + 22 isoleucine + 48 leucine + 49 lysine + 11 methionine + 21 phenylalanine + 809 Pi + 69 proline + 56 serine + 61 threonine + 19 tryptophan + 30 tyrosine + 48 valine  (lysosome)
   Genes: ctso or LOC100702144 or LOC100690368 or LOC100690911 or LOC100704815 or LOC100704278 or ENSONIG00000003475 or ENSONIG00000004274 or ENSONIG00000005043 or LOC100705720 or ctsc or ctsh or ctsd or ctsf or ctsba or ctsz or ctsa or lgmn or tpp1 or ctsk or LOC100705461 or ENSONIG00000033903 or ENSONIG00000038270 or LOC109194845 or LOC100705280 or LOC109194844 or LOC100705351

19. HMR_5277
   621 ATP + 1242 H2O + prothrombin -> 621 ADP + 42 alanine + 44 arginine + 25 asparagine + 35 aspartate + 26 cysteine + 51 glutamate + 26 glutamine + 49 glycine + 634 H+ + 13 histidine + 22 isoleucine + 51 leucine + 29 lysine + 9 methionine + 21 phenylalanine + 621 Pi + 33 proline + 38 serine + 36 threonine + 14 tryptophan + 21 tyrosine + 37 valine  (cytosol)

20. HMR_5278
   621 ATP + 1242 H2O + prothrombin -> 621 ADP + 42 alanine + 44 arginine + 25 asparagine + 35 aspartate + 26 cysteine + 51 glutamate + 26 glutamine + 49 glycine + 634 H+ + 13 histidine + 22 isoleucine + 51 leucine + 29 lysine + 9 methionine + 21 phenylalanine + 621 Pi + 33 proline + 38 serine + 36 threonine + 14 tryptophan + 21 tyrosine + 37 valine  (lysosome)
   Genes: ctso or LOC100702144 or LOC100690368 or LOC100690911 or LOC100704815 or LOC100704278 or ENSONIG00000003475 or ENSONIG00000004274 or ENSONIG00000005043 or LOC100705720 or ctsc or ctsh or ctsd or ctsf or ctsba or ctsz or ctsa or lgmn or tpp1 or ctsk or LOC100705461 or ENSONIG00000033903 or ENSONIG00000038270 or LOC109194845 or LOC100705280 or LOC109194844 or LOC100705351

21. HMR_5279
   [apotransferin] + 697 ATP + 1394 H2O -> 697 ADP + 61 alanine + 27 arginine + 34 asparagine + 45 aspartate + 40 cysteine + 42 glutamate + 17 glutamine + 52 glycine + 699 H+ + 19 histidine + 15 isoleucine + 65 leucine + 58 lysine + 10 methionine + 28 phenylalanine + 697 Pi + 32 proline + 41 serine + 30 threonine + 8 tryptophan + 26 tyrosine + 48 valine  (cytosol)

22. HMR_5280
   [apotransferin] + 697 ATP + 1394 H2O -> 697 ADP + 61 alanine + 27 arginine + 34 asparagine + 45 aspartate + 40 cysteine + 42 glutamate + 17 glutamine + 52 glycine + 699 H+ + 19 histidine + 15 isoleucine + 65 leucine + 58 lysine + 10 methionine + 28 phenylalanine + 697 Pi + 32 proline + 41 serine + 30 threonine + 8 tryptophan + 26 tyrosine + 48 valine  (lysosome)
   Genes: ctso or LOC100702144 or LOC100690368 or LOC100690911 or LOC100704815 or LOC100704278 or ENSONIG00000003475 or ENSONIG00000004274 or ENSONIG00000005043 or LOC100705720 or ctsc or ctsh or ctsd or ctsf or ctsba or ctsz or ctsa or lgmn or tpp1 or ctsk or LOC100705461 or ENSONIG00000033903 or ENSONIG00000038270 or LOC109194845 or LOC100705280 or LOC109194844 or LOC100705351

23. HMR_5281
   apoE + 316 ATP + 632 H2O -> 316 ADP + 39 alanine + 34 arginine + asparagine + 11 aspartate + 2 cysteine + 40 glutamate + 32 glutamine + 18 glycine + 320 H+ + 2 histidine + 2 isoleucine + 41 leucine + 13 lysine + 8 methionine + 4 phenylalanine + 316 Pi + 8 proline + 14 serine + 12 threonine + 8 tryptophan + 4 tyrosine + 24 valine  (cytosol)

24. HMR_5282
   apoE + 316 ATP + 632 H2O -> 316 ADP + 39 alanine + 34 arginine + asparagine + 11 aspartate + 2 cysteine + 40 glutamate + 32 glutamine + 18 glycine + 320 H+ + 2 histidine + 2 isoleucine + 41 leucine + 13 lysine + 8 methionine + 4 phenylalanine + 316 Pi + 8 proline + 14 serine + 12 threonine + 8 tryptophan + 4 tyrosine + 24 valine  (lysosome)
   Genes: ctso or LOC100702144 or LOC100690368 or LOC100690911 or LOC100704815 or LOC100704278 or ENSONIG00000003475 or ENSONIG00000004274 or ENSONIG00000005043 or LOC100705720 or ctsc or ctsh or ctsd or ctsf or ctsba or ctsz or ctsa or lgmn or tpp1 or ctsk or LOC100705461 or ENSONIG00000033903 or ENSONIG00000038270 or LOC109194845 or LOC100705280 or LOC109194844 or LOC100705351

25. HMR_5283
   apoA1 + 266 ATP + 532 H2O -> 266 ADP + 23 alanine + 17 arginine + 5 asparagine + 16 aspartate + 30 glutamate + 19 glutamine + 11 glycine + 273 H+ + 6 histidine + 41 leucine + 22 lysine + 4 methionine + 8 phenylalanine + 266 Pi + 10 proline + 16 serine + 12 threonine + 5 tryptophan + 7 tyrosine + 15 valine  (cytosol)

26. HMR_5284
   apoA1 + 266 ATP + 532 H2O -> 266 ADP + 23 alanine + 17 arginine + 5 asparagine + 16 aspartate + 30 glutamate + 19 glutamine + 11 glycine + 273 H+ + 6 histidine + 41 leucine + 22 lysine + 4 methionine + 8 phenylalanine + 266 Pi + 10 proline + 16 serine + 12 threonine + 5 tryptophan + 7 tyrosine + 15 valine  (lysosome)
   Genes: ctso or LOC100702144 or LOC100690368 or LOC100690911 or LOC100704815 or LOC100704278 or ENSONIG00000003475 or ENSONIG00000004274 or ENSONIG00000005043 or LOC100705720 or ctsc or ctsh or ctsd or ctsf or ctsba or ctsz or ctsa or lgmn or tpp1 or ctsk or LOC100705461 or ENSONIG00000033903 or ENSONIG00000038270 or LOC109194845 or LOC100705280 or LOC109194844 or LOC100705351

27. HMR_5285
   284 ATP + 568 H2O + STAR -> 284 ADP + 21 alanine + 20 arginine + 11 asparagine + 10 aspartate + 5 cysteine + 22 glutamate + 17 glutamine + 21 glycine + 277 H+ + 6 histidine + 10 isoleucine + 31 leucine + 19 lysine + 12 methionine + 6 phenylalanine + 284 Pi + 12 proline + 20 serine + 12 threonine + 5 tryptophan + 4 tyrosine + 21 valine  (lysosome)
   Genes: ctso or LOC100702144 or LOC100690368 or LOC100690911 or LOC100704815 or LOC100704278 or ENSONIG00000003475 or ENSONIG00000004274 or ENSONIG00000005043 or LOC100705720 or ctsc or ctsh or ctsd or ctsf or ctsba or ctsz or ctsa or lgmn or tpp1 or ctsk or LOC100705461 or ENSONIG00000033903 or ENSONIG00000038270 or LOC109194845 or LOC100705280 or LOC109194844 or LOC100705351

28. HMR_5286
   192 ATP + GM2A + 384 H2O -> 192 ADP + 10 alanine + 4 arginine + 3 asparagine + 9 aspartate + 8 cysteine + 11 glutamate + 4 glutamine + 13 glycine + 197 H+ + 3 histidine + 12 isoleucine + 28 leucine + 11 lysine + 4 methionine + 5 phenylalanine + 192 Pi + 19 proline + 20 serine + 10 threonine + 3 tryptophan + 4 tyrosine + 12 valine  (lysosome)
   Genes: ctso or LOC100702144 or LOC100690368 or LOC100690911 or LOC100704815 or LOC100704278 or ENSONIG00000003475 or ENSONIG00000004274 or ENSONIG00000005043 or LOC100705720 or ctsc or ctsh or ctsd or ctsf or ctsba or ctsz or ctsa or lgmn or tpp1 or ctsk or LOC100705461 or ENSONIG00000033903 or ENSONIG00000038270 or LOC109194845 or LOC100705280 or LOC109194844 or LOC100705351

29. HMR_5287
   apocytochrome-C + 324 ATP + 648 H2O -> 324 ADP + 38 alanine + 23 arginine + 5 asparagine + 14 aspartate + 6 cysteine + 15 glutamate + 7 glutamine + 28 glycine + 316 H+ + 10 histidine + 6 isoleucine + 37 leucine + 14 lysine + 14 methionine + 10 phenylalanine + 324 Pi + 26 proline + 25 serine + 10 threonine + 3 tryptophan + 14 tyrosine + 20 valine  (lysosome)
   Genes: ctso or LOC100702144 or LOC100690368 or LOC100690911 or LOC100704815 or LOC100704278 or ENSONIG00000003475 or ENSONIG00000004274 or ENSONIG00000005043 or LOC100705720 or ctsc or ctsh or ctsd or ctsf or ctsba or ctsz or ctsa or lgmn or tpp1 or ctsk or LOC100705461 or ENSONIG00000033903 or ENSONIG00000038270 or LOC109194845 or LOC100705280 or LOC109194844 or LOC100705351

30. HMR_5288, EC 4.2.1.134
   349 ATP + glycogenin + 698 H2O -> 349 ADP + 22 alanine + 12 arginine + 12 asparagine + 26 aspartate + 6 cysteine + 15 glutamate + 14 glutamine + 18 glycine + 360 H+ + 9 histidine + 12 isoleucine + 39 leucine + 18 lysine + 8 methionine + 20 phenylalanine + 349 Pi + 15 proline + 31 serine + 25 threonine + 7 tryptophan + 13 tyrosine + 28 valine  (cytosol)
   Genes: hacd1 or hacd2
   Evidence: PMID 10395894, 10721716, 15489334, 8602861, 8661012

31. HMR_5289
   467 ATP + 934 H2O + PPARA -> 467 ADP + 31 alanine + 19 arginine + 19 asparagine + 27 aspartate + 19 cysteine + 34 glutamate + 16 glutamine + 28 glycine + 476 H+ + 13 histidine + 29 isoleucine + 47 leucine + 33 lysine + 15 methionine + 22 phenylalanine + 467 Pi + 20 proline + 37 serine + 18 threonine + 14 tyrosine + 27 valine  (lysosome)
   Genes: ctso or LOC100702144 or LOC100690368 or LOC100690911 or LOC100704815 or LOC100704278 or ENSONIG00000003475 or ENSONIG00000004274 or ENSONIG00000005043 or LOC100705720 or ctsc or ctsh or ctsd or ctsf or ctsba or ctsz or ctsa or lgmn or tpp1 or ctsk or LOC100705461 or ENSONIG00000033903 or ENSONIG00000038270 or LOC109194845 or LOC100705280 or LOC109194844 or LOC100705351

32. HMR_5290
   apoB48 + 4562 ATP + 9124 H2O -> 4562 ADP + 276 alanine + 150 arginine + 245 asparagine + 234 aspartate + 24 cysteine + 297 glutamate + 231 glutamine + 207 glycine + 4587 H+ + 114 histidine + 287 isoleucine + 536 leucine + 356 lysine + 79 methionine + 224 phenylalanine + 4562 Pi + 171 proline + 393 serine + 299 threonine + 37 tryptophan + 153 tyrosine + 250 valine  (lysosome)
   Genes: ctso or LOC100702144 or LOC100690368 or LOC100690911 or LOC100704815 or LOC100704278 or ENSONIG00000003475 or ENSONIG00000004274 or ENSONIG00000005043 or LOC100705720 or ctsc or ctsh or ctsd or ctsf or ctsba or ctsz or ctsa or lgmn or tpp1 or ctsk or LOC100705461 or ENSONIG00000033903 or ENSONIG00000038270 or LOC109194845 or LOC100705280 or LOC109194844 or LOC100705351

33. HMR_5291
   474 ATP + 948 H2O + LPL -> 474 ADP + 34 alanine + 22 arginine + 20 asparagine + 22 aspartate + 10 cysteine + 31 glutamate + 13 glutamine + 32 glycine + 470 H+ + 16 histidine + 25 isoleucine + 38 leucine + 35 lysine + 7 methionine + 21 phenylalanine + 474 Pi + 20 proline + 43 serine + 25 threonine + 9 tryptophan + 17 tyrosine + 35 valine  (lysosome)

34. HMR_9817
   104 ATP + 208 H2O + thioredoxin -> 104 ADP + 8 alanine + 3 asparagine + 7 aspartate + 5 cysteine + 10 glutamate + 5 glutamine + 5 glycine + 109 H+ + histidine + 4 isoleucine + 6 leucine + 12 lysine + 3 methionine + 9 phenylalanine + 104 Pi + 3 proline + 7 serine + 4 threonine + tryptophan + tyrosine + 11 valine  (cytosol)

35. HMR_9818
   165 ATP + 330 H2O + mitothioredoxin -> 165 ADP + 11 alanine + 9 arginine + 4 asparagine + 12 aspartate + 3 cysteine + 6 glutamate + 10 glutamine + 10 glycine + 163 H+ + 3 histidine + 9 isoleucine + 15 leucine + 11 lysine + 4 methionine + 6 phenylalanine + 165 Pi + 12 proline + 8 serine + 12 threonine + 2 tryptophan + 2 tyrosine + 17 valine  (cytosol)

Genes: ctso, LOC100702144, LOC100690368, LOC100690911, LOC100704815, LOC100704278, ENSONIG00000003475, ENSONIG00000004274, ENSONIG00000005043, LOC100705720, ctsc, ctsh, ctsd, ctsf, ctsba, ctsz, ctsa, lgmn, tpp1, ctsk, LOC100705461, ENSONIG00000033903, ENSONIG00000038270, LOC109194845, LOC100705280, LOC109194844, LOC100705351, hacd1, hacd2